Organism: Quercus lobata
Source: MapMan bin assignment (PLAZA 5.0)

Genes assigned to this bin (1):
- ABCG26 (ABC-2 type transporter family protein)

MapMan bin: Cell wall organisation > sporopollenin > export > sporopollenin precursor exporter
Identifier: 21.8.2.1
Parent bin: Cell wall organisation > sporopollenin > export
